# Viral life cycle - HIV-1 - Hymenobacter sublimis
KEGG pathway hsb03250
Organism: Hymenobacter sublimis (Prokaryotes > Bacteria > Bacteroidota > Hymenobacter)
Derived from the reference map by orthology, which does not show that the pathway is active here.
Only part of this genome's gene assignments is listed here.
Class: Genetic Information Processing > Information processing in viruses

## Genes
  MWH26_14165: peptidylprolyl isomerase [K03767; EC 5.2.1.8]
